Riboflavin/FAD biosynthesis in Pseudorhizobium banfieldiae NT-26

Genome GCF_000967425.1 (Alphaproteobacteria); 8 of 12 orthologous groups present.

- ribA, GTP cyclohydrolase II (COG0807; EC 3.5.4.25): NT26_RS02425 (WP_052637198.1, 366 aa), NT26_RS06450 (WP_052637970.1, 367 aa)
- ArfB, 2-amino-5-formylamino-6-ribosylaminopyrimidin-4-one 5'-monophosphate deformylase (COG1402; EC 3.5.1.102): NT26_RS13295 (WP_052642175.1, 263 aa)
- RibD1, Diaminohydroxyphosphoribosylaminopyrimidine deaminase (COG0117; EC 3.5.4.26): NT26_RS05730 (WP_052637843.1, 363 aa)
- RibD2, 5-amino-6-(5-phosphoribosylamino)uracil reductase (COG1985; EC 1.1.1.193): NT26_RS05730 (WP_052637843.1, 363 aa), NT26_RS06425 (WP_052637965.1, 267 aa)
- RibB, 3,4-dihydroxy-2-butanone 4-phosphate synthase (COG0108; EC 4.1.99.12): NT26_RS02425 (WP_052637198.1, 366 aa)
- RibE, 6,7-dimethyl-8-ribityllumazine synthase (COG0054; EC 2.5.1.78): NT26_RS05770 (WP_052637850.1, 151 aa)
- RibC, Riboflavin synthase (COG0307; EC 2.5.1.9): NT26_RS05735 (WP_052637844.1, 207 aa)
- RibF1, FAD synthase (COG0196; EC 2.7.7.2): NT26_RS02015 (WP_052637127.1, 326 aa)
Not found in this genome: gch3 (COG2429), RibCA (COG1731), RifK (COG1339), RibL (COG0615)
